N-acetylneuraminate metabolism in Pannonibacter indicus

Class: Amino-sugar metabolism. Proteins placed by automatic annotation (unreviewed entries).

Member: CMP-N-acetylneuraminate monooxygenase (EC 1.14.18.2). Genes: Ga0061067_105106 (A0A0K6HZJ4)
  CMP-N-acetyl-beta-neuraminate + 2 Fe(II)-[cytochrome b5] + O2 + 2 H(+) = CMP-N-glycoloyl-beta-neuraminate + 2 Fe(III)-[cytochrome b5] + H2O [RHEA:16145]
